Organism: Acrocephalus arundinaceus. Proteins placed by automatic annotation (unreviewed entries).

Sub-pathway: UDP-alpha-D-xylose from UDP-alpha-D-glucuronate
Step 1 of 1: UDP-glucuronate decarboxylase (EC 4.1.1.35). Genes: Uxs1 (ACRARU_R05375, A0A7K7PCB7)
  UDP-alpha-D-glucuronate + H(+) = UDP-alpha-D-xylose + CO2 [RHEA:23916]

Pathway: UDP-alpha-D-xylose biosynthesis (nucleotide-sugar biosynthesis) in Acrocephalus arundinaceus.
